KDO(2)-lipid A biosynthesis in Lebetimonas natsushimae

Class: Glycolipid biosynthesis. Proteins placed by automatic annotation (unreviewed entries).

Other members. Genes: acpP (LNAT_P1072, A0A292YFF3)
